Isopentenyl diphosphate biosynthesis via mevalonate pathway in Lactobacillus iners DSM 13335

Class: Isoprenoid biosynthesis. Proteins placed by automatic annotation (unreviewed entries).

Other members. Genes: mvaK (HMPREF0520_0120, C8PAK0), mvk (HMPREF0520_0122, C8PAK2)
